One subsystem of AGORA2 Lysinibacillus sphaericus 2362, a genome-scale metabolic model of Lysinibacillus sphaericus 2362, version 2.01: 4 reactions and 4 genes.
Reactions are grouped by the subsystem they have in other AGORA2 strains.

reaction | equation | compartment | EC | gene rule | PMID
Dimethylallyltranstransferase | Dimethylallyl diphosphate + Isopentenyl diphosphate => Geranyl diphosphate + Diphosphate | cytoplasm | 2.5.1.1 | unknown genes and Lysinibacillus_sphaericus_2362__.RAST.CDS.2226 | -
Geranyltranstransferase | Geranyl diphosphate + Isopentenyl diphosphate => Farnesyl diphosphate + Diphosphate | cytoplasm | 2.5.1.10 | unknown genes and Lysinibacillus_sphaericus_2362__.RAST.CDS.2226 | -
Farnesyltranstransferase | Farnesyl diphosphate + Isopentenyl diphosphate => 2-trans,6-trans,10-trans-geranylgeranyl diphosphate(3-) + Diphosphate | cytoplasm | 2.5.1.29 | Lysinibacillus_sphaericus_2362__.RAST.CDS.669 or Lysinibacillus_sphaericus_2362__.RAST.CDS.667 | -
Farnesyltranstransferase (Trans, Trans, Cis-Geranylgeranyl Diphosphate-Generating) | Farnesyl diphosphate + Isopentenyl diphosphate => Diphosphate + trans,trans,cis-Geranylgeranyl diphosphate | cytoplasm | 2.5.1.- | Lysinibacillus_sphaericus_2362__.RAST.CDS.325 | -

Genes: Lysinibacillus_sphaericus_2362__.RAST.CDS.2226, Lysinibacillus_sphaericus_2362__.RAST.CDS.669, Lysinibacillus_sphaericus_2362__.RAST.CDS.667, Lysinibacillus_sphaericus_2362__.RAST.CDS.325

Subsystem: Cholesterol metabolism